Citric Acid Cycle in Alteromonas stellipolaris LMG 21861
Subsystem of EMBL GEMs Alteromonas stellipolaris LMG 21861, a genome-scale metabolic model of Alteromonas stellipolaris LMG 21861. It holds 10 reactions and 17 genes.
The model file names no subsystems; reactions are grouped by the subsystem or pathway that their identifiers have in BiGG, VMH, KEGG or MetaCyc, so a group may be only a fragment of its pathway.

reaction | equation | compartment | EC | gene rule | PMID
FUM: Fumarase | Fumarate + H2O <=> L-Malate | cytosol | 4.2.1.2 | WP_057789725.1 or AVL56_RS05035 | -
MDH: Malate dehydrogenase | L-Malate + NAD+ <=> H+ + NADH + Oxaloacetate | cytosol | 1.1.1.37 | mdh | -
CS: Citrate synthase | Acetyl-CoA + H2O + Oxaloacetate => Citrate + CoA + H+ | cytosol | 2.3.3.3 | AVL56_RS10780 | -
ACONT: Aconitase | Citrate <=> Isocitrate | cytosol | 4.2.1.3 | WP_057793819.1 or AVL56_RS03630 or WP_057794460.1 | -
ACONTb: Aconitase (half-reaction B, Isocitrate hydro-lyase) | Cis-Aconitate + H2O <=> Isocitrate | cytosol | 4.2.1.3 | WP_057793819.1 or WP_057794460.1 | -
ICDHyr: Isocitrate dehydrogenase (NADP) | Isocitrate + NADP+ <=> 2-Oxoglutarate + CO2 + NADPH | cytosol | 1.1.1.42 | AVL56_RS06580 | -
AKGDH: 2-Oxogluterate dehydrogenase | 2-Oxoglutarate + CoA + NAD+ => CO2 + NADH + Succinyl-CoA | cytosol | 2.3.1.61 | lpdA and sucA and WP_061093587.1 | -
SUCOAS: Succinyl-CoA synthetase (ADP-forming) | ATP + CoA + Succinate <=> ADP + Phosphate + Succinyl-CoA | cytosol | 6.2.1.5 | sucD and sucC | -
ACONTa: Aconitase (half-reaction A, Citrate hydro-lyase) | Citrate <=> Cis-Aconitate + H2O | cytosol | 4.2.1.3 | WP_057793819.1 or WP_057794460.1 | -
SUCD1: Succinate dehydrogenase | FADH2 + Fumarate => FAD + Succinate | cytosol | 1.3.5.1 | sdhC and sdhA and sdhD and AVL56_RS10760 | -

Genes: WP_057793819.1, AVL56_RS03630, WP_057794460.1, lpdA, sucA, WP_061093587.1, AVL56_RS10780, WP_057789725.1, AVL56_RS05035, AVL56_RS06580, mdh, sdhC, sdhA, sdhD, AVL56_RS10760, sucD, sucC